Organism: Steccherinum ochraceum. Proteins placed by automatic annotation (unreviewed entries).

Other members. Genes: ALO1_1 (EIP91_006361, A0A4R0R5R1)

Pathway: D-erythroascorbate biosynthesis (cofactor biosynthesis) in Steccherinum ochraceum.
